L-kynurenine degradation in Actinocatenispora comari

Class: Amino-acid degradation. Proteins placed by automatic annotation (unreviewed entries).

Sub-pathway: L-alanine and anthranilate from L-kynurenine
Step 1 of 1: kynureninase (EC 3.7.1.3). Genes: kynU (NUM_55550, A0A8J4AFC8)
  L-kynurenine + H2O = anthranilate + L-alanine + H(+) [RHEA:16813]
  3-hydroxy-L-kynurenine + H2O = 3-hydroxyanthranilate + L-alanine + H(+) [RHEA:25143]
